L-phenylalanine degradation in Fusarium duplospermum

Class: Amino-acid degradation. Proteins placed by automatic annotation (unreviewed entries).

Sub-pathway: acetoacetate and fumarate from L-phenylalanine
Step 6 of 6: fumarylacetoacetase (EC 3.7.1.2). Genes: CEP54_013736 (A0A428P0W2), CEP54_013702 (A0A428P164), CEP54_009706 (A0A428PNZ3), CEP54_001319 (A0A428R204)
  4-fumarylacetoacetate + H2O = acetoacetate + fumarate + H(+) [RHEA:10244]

Not placed at a step:
Other members. Genes: CEP54_010499 (A0A428PJP6), CEP54_010329 (A0A428PKX4), CEP54_009705 (A0A428PP72), CEP54_002604 (A0A428QUU6), CEP54_001171 (A0A428R2N8), CEP54_000600 (A0A428R5C4)
